A KEGG organism pathway
Organism: Sulfurovum mangrovi (Prokaryotes > Bacteria > Campylobacterota > Sulfurovum)
Derived from the reference map by orthology, which does not show that the pathway is active here.

Reaction sequence 1 (genes listed for only part of it):
1. Sulfur-carrier protein => Adenylyl-[sulfur-carrier protein]. Reaction R07459. No gene is listed for this step.
2. Adenylyl-[sulfur-carrier protein] => Thiocarboxy-[sulfur-carrier protein]. [Enzyme]-S-sulfanylcysteine + Adenylyl-[sulfur-carrier protein] + Reduced acceptor <=> AMP + Thiocarboxy-[sulfur-carrier protein] + [Enzyme]-cysteine + Acceptor (R07461, EC 2.8.1.4). Catalysed by tRNA uracil 4-sulfurtransferase: thiI (LN246_05915).
3. New starting compound: Glycine => Iminoglycine. Glycine + Oxygen <=> Iminoglycine + Hydrogen peroxide (R07463, EC 1.4.3.19). Catalysed by glycine oxidase: LN246_02750.
4. 1-Deoxy-D-xylulose 5-phosphate + Iminoglycine + Thiocarboxy-[sulfur-carrier protein] => 2-[(2R,5Z)-2-Carboxy-4-methylthiazol-5(2H)-ylidene]ethyl phosphate. 1-Deoxy-D-xylulose 5-phosphate + Iminoglycine + Thiocarboxy-[sulfur-carrier protein] <=> 2-[(2R,5Z)-2-Carboxy-4-methylthiazol-5(2H)-ylidene]ethyl phosphate + Sulfur-carrier protein + 2 H2O (R10247, EC 2.8.1.10). Catalysed by thiazole synthase: LN246_02740, LN246_13355.
5. 2-[(2R,5Z)-2-Carboxy-4-methylthiazol-5(2H)-ylidene]ethyl phosphate => 2-(2-Carboxy-4-methylthiazol-5-yl)ethyl phosphate. Reaction R09977. No gene is listed for this step.
6. New starting compound: Aminoimidazole ribotide => 4-Amino-2-methyl-5-(phosphooxymethyl)pyrimidine. Aminoimidazole ribotide + S-Adenosyl-L-methionine <=> 4-Amino-2-methyl-5-(phosphooxymethyl)pyrimidine + 5'-Deoxyadenosine + L-Methionine + Formate + CO (R03472, EC 4.1.99.17). Catalysed by phosphomethylpyrimidine synthase: thiC (LN246_02755), LN246_13375.
7. 4-Amino-2-methyl-5-(phosphooxymethyl)pyrimidine => 4-Amino-5-hydroxymethyl-2-methylpyrimidine diphosphate. Reaction R04509. No gene is listed for this step.
8. 4-Amino-5-hydroxymethyl-2-methylpyrimidine diphosphate + 2-(2-Carboxy-4-methylthiazol-5-yl)ethyl phosphate => Thiamin monophosphate. 4-Amino-5-hydroxymethyl-2-methylpyrimidine diphosphate + 2-(2-Carboxy-4-methylthiazol-5-yl)ethyl phosphate <=> Thiamin monophosphate + Diphosphate + CO2 (R10712, EC 2.5.1.3). Catalysed by thiamine-phosphate pyrophosphorylase: LN246_04260, LN246_09250.
9. Thiamin monophosphate => Thiamin diphosphate. ATP + Thiamin monophosphate <=> ADP + Thiamin diphosphate (R00617, EC 2.7.4.16). Catalysed by thiamine-monophosphate kinase: LN246_06160.

Further reactions:
4-Amino-5-hydroxymethyl-2-methylpyrimidine diphosphate + 4-Methyl-5-(2-phosphooxyethyl)thiazole => Thiamin monophosphate. 4-Amino-5-hydroxymethyl-2-methylpyrimidine diphosphate + 4-Methyl-5-(2-phosphooxyethyl)thiazole <=> Diphosphate + Thiamin monophosphate (R03223, EC 2.5.1.3). Catalysed by thiamine-phosphate pyrophosphorylase: LN246_04260, LN246_09250.
Thiamin diphosphate => Thiamin triphosphate. Thiamin diphosphate + ADP <=> Thiamin triphosphate + AMP (R11319, EC 2.7.4.3). Catalysed by adenylate kinase: LN246_05340, LN246_05725.
D-Glyceraldehyde 3-phosphate + Pyruvate => 1-Deoxy-D-xylulose 5-phosphate. Pyruvate + D-Glyceraldehyde 3-phosphate <=> 1-Deoxy-D-xylulose 5-phosphate + CO2 (R05636, EC 2.2.1.7). Catalysed by 1-deoxy-D-xylulose-5-phosphate synthase: dxs (LN246_11270).
[Enzyme]-cysteine + L-Cysteine => [Enzyme]-S-sulfanylcysteine. [Enzyme]-cysteine + L-Cysteine <=> [Enzyme]-S-sulfanylcysteine + L-Alanine (R07460, EC 2.8.1.7). Catalysed by cysteine desulfurase: LN246_00070, LN246_08715.

The pathway described above: Thiamine metabolism - Sulfurovum mangrovi
KEGG pathway smab00730
Class: Metabolism > Metabolism of cofactors and vitamins
